Acetoin degradation in Nocardioides soli

Class: Ketone degradation. Proteins placed by automatic annotation (unreviewed entries).

Other members. Genes: FHU40_002596 (A0A7W4VWG9)
